Integrated stress response (ISR) signaling pathway - Gordonia bronchialis
KEGG pathway gbr04156
Organism: Gordonia bronchialis (Prokaryotes > Bacteria > Actinomycetota > Gordonia)
Derived from the reference map by orthology, which does not show that the pathway is active here.
Class: Cellular Processes > Cell growth and death

Genes
Gbro_2743: heat shock protein Hsp90 [K04079]
Gbro_R0015: tRNA-Met [K14230]
Gbro_R0049: tRNA-Met [K14230]
Gbro_R0054: tRNA-Met [K14230]
Gbro_1150: heat shock protein 70 [K04043]
Gbro_4270: chaperone protein DnaK [K04043]
Gbro_4433: chaperone protein DnaK [K04043]
Gbro_4755: Heat shock protein 70 [K04043]
Gbro_0706: chaperonin GroEL [K04077; EC 5.6.1.7]
Gbro_1720: chaperonin GroEL [K04077; EC 5.6.1.7]
Gbro_3558: chaperonin GroEL [K04077; EC 5.6.1.7]
